Folate Metabolism in Thermoactinomyces vulgaris NRRL F 5595
Subsystem of EMBL GEMs Thermoactinomyces vulgaris NRRL F 5595, a genome-scale metabolic model of Thermoactinomyces vulgaris NRRL F 5595. It holds 6 reactions and 6 genes.
The model file names no subsystems; reactions are grouped by the subsystem or pathway that their identifiers have in BiGG, VMH, KEGG or MetaCyc, so a group may be only a fragment of its pathway.

reaction | equation | compartment | EC | gene rule | PMID
GCALDD: Glycolaldehyde dehydrogenase | Glycolaldehyde + H2O + NAD+ -> Glycolate + 2 H+ + NADH | cytosol | 1.2.1.21 | WP_022736777.1 or WP_022737874.1 or WP_054095550.1 | -
HPPK: 2-amino-4-hydroxy-6-hydroxymethyldihydropteridine diphosphokinase | ATP + 2 Amino 4 hydroxy 6 hydroxymethyl 7 8 dihydropteridine -> AMP + H+ + 2 Amino 4 hydroxy 6 hydroxymethyl 7 8 dihydropteridine diphosphate | cytosol | - | - | -
FOLD3: Dihydropteroate synthase | 4-Aminobenzoate + 2 Amino 4 hydroxy 6 hydroxymethyl 7 8 dihydropteridine diphosphate -> Dihydropteroate + Diphosphate | cytosol | 2.5.1.15 | WP_054095528.1 | -
MTHFD: Methylenetetrahydrofolate dehydrogenase (NADP) | 5,10-Methylenetetrahydrofolate + NADP+ <-> 5,10-Methenyltetrahydrofolate + NADPH | cytosol | 1.5.1.5 | WP_022736169.1 | -
MTHFC: Methenyltetrahydrofolate cyclohydrolase | H2O + 5,10-Methenyltetrahydrofolate <-> 10-Formyltetrahydrofolate + H+ | cytosol | 3.5.4.9 | WP_022736169.1 | -
MTHFR3: 5 10 methylenetetrahydrofolatereductase  NADPH | 2 H+ + 5,10-Methylenetetrahydrofolate + NADPH -> 5-Methyltetrahydrofolate + NADP+ | cytosol | 1.5.1.20 | WP_022737103.1 | -